Pathway: Folate biosynthesis - Candidatus Kinetoplastidibacterium desouzai
KEGG pathway kde00790
Organism: Candidatus Kinetoplastidibacterium desouzai (Prokaryotes > Bacteria > Betaproteobacteria > Kinetoplastidibacterium)
Projected from a reference pathway through KEGG orthologs, so not all of it need apply to this organism.
Class: Metabolism > Metabolism of cofactors and vitamins

[PreQ1 biosynthesis, GTP => 7-Aminomethyl-7-deazaguanine (module M00988, complete in this genome)]
1) GTP => Formamidopyrimidine nucleoside triphosphate. GTP + H2O <=> Formamidopyrimidine nucleoside triphosphate (R00428, EC 3.5.4.16). Catalysed by GTP cyclohydrolase IB: CDSE_0636.
2) Formamidopyrimidine nucleoside triphosphate => 2,5-Diaminopyrimidine nucleoside triphosphate. Formamidopyrimidine nucleoside triphosphate + H2O <=> 2,5-Diaminopyrimidine nucleoside triphosphate + Formate (R05046, EC 3.5.4.16). Catalysed by GTP cyclohydrolase IB: CDSE_0636.
3) 2,5-Diaminopyrimidine nucleoside triphosphate <=> 2,5-Diamino-6-(5'-triphosphoryl-3',4'-trihydroxy-2'-oxopentyl)-amino-4-oxopyrimidine (R05048, EC 3.5.4.16). Catalysed by GTP cyclohydrolase IB: CDSE_0636.
4) 2,5-Diamino-6-(5'-triphosphoryl-3',4'-trihydroxy-2'-oxopentyl)-amino-4-oxopyrimidine => 7,8-Dihydroneopterin 3'-triphosphate. 7,8-Dihydroneopterin 3'-triphosphate + H2O <=> 2,5-Diamino-6-(5'-triphosphoryl-3',4'-trihydroxy-2'-oxopentyl)-amino-4-oxopyrimidine (R04639, EC 3.5.4.16). Catalysed by GTP cyclohydrolase IB: CDSE_0636.
5) 7,8-Dihydroneopterin 3'-triphosphate => 6-Carboxy-5,6,7,8-tetrahydropterin. 7,8-Dihydroneopterin 3'-triphosphate + H2O <=> 6-Carboxy-5,6,7,8-tetrahydropterin + Acetaldehyde + Triphosphate (R09959, EC 4.1.2.50). Catalysed by 6-pyruvoyltetrahydropterin/6-carboxytetrahydropterin synthase: CDSE_0500.
6) 6-Carboxy-5,6,7,8-tetrahydropterin => 7-Carboxy-7-carbaguanine. 6-Carboxy-5,6,7,8-tetrahydropterin <=> 7-Carboxy-7-carbaguanine + Ammonia (R10002, EC 4.3.99.3). Catalysed by 7-carboxy-7-deazaguanine synthase: CDSE_0499.
7) 7-Carboxy-7-carbaguanine => 7-Cyano-7-carbaguanine. 2 ATP + Ammonia + 7-Carboxy-7-carbaguanine <=> 2 AMP + 2 Diphosphate + 7-Cyano-7-carbaguanine (R09978, EC 6.3.4.20). Catalysed by 7-cyano-7-deazaguanine synthase: CDSE_0289.
8) 7-Cyano-7-carbaguanine => 7-Aminomethyl-7-carbaguanine. 7-Aminomethyl-7-carbaguanine + 2 NADP+ <=> 7-Cyano-7-carbaguanine + 2 NADPH + 2 H+ (R07605, EC 1.7.1.13). Catalysed by 7-cyano-7-deazaguanine reductase: CDSE_0416.

[Tetrahydrofolate biosynthesis, GTP => THF (module M00126, partly present)]
1) GTP => Formamidopyrimidine nucleoside triphosphate. Reaction R00428 (CDSE_0636), as in step 1 of module M00988.
2) Formamidopyrimidine nucleoside triphosphate => 2,5-Diaminopyrimidine nucleoside triphosphate. Reaction R05046 (CDSE_0636), as in step 2 of module M00988.
3) 2,5-Diaminopyrimidine nucleoside triphosphate => 2,5-Diamino-6-(5'-triphosphoryl-3',4'-trihydroxy-2'-oxopentyl)-amino-4-oxopyrimidine. Reaction R05048 (CDSE_0636), as in step 3 of module M00988.
4) 2,5-Diamino-6-(5'-triphosphoryl-3',4'-trihydroxy-2'-oxopentyl)-amino-4-oxopyrimidine => 7,8-Dihydroneopterin 3'-triphosphate. Reaction R04639 (CDSE_0636), as in step 4 of module M00988.
5) 7,8-Dihydroneopterin 3'-triphosphate => Dihydroneopterin phosphate. Reaction R04638. No gene is listed for this step.
6) Dihydroneopterin phosphate => 7,8-Dihydroneopterin. Reaction R04621. No gene is listed for this step.
7) 7,8-Dihydroneopterin => 6-(Hydroxymethyl)-7,8-dihydropterin. 7,8-Dihydroneopterin <=> Glycolaldehyde + 6-(Hydroxymethyl)-7,8-dihydropterin (R03504, EC 4.1.2.25). Catalysed by 7,8-dihydroneopterin aldolase/epimerase/oxygenase: CDSE_0257.
8) 6-(Hydroxymethyl)-7,8-dihydropterin => 6-Hydroxymethyl-7,8-dihydropterin diphosphate. ATP + 6-(Hydroxymethyl)-7,8-dihydropterin <=> AMP + 6-Hydroxymethyl-7,8-dihydropterin diphosphate (R03503, EC 2.7.6.3). Catalysed by 2-amino-4-hydroxy-6-hydroxymethyldihydropteridine diphosphokinase: CDSE_0865.
9) From the product of step 7: 6-(Hydroxymethyl)-7,8-dihydropterin => Dihydropteroate. 6-(Hydroxymethyl)-7,8-dihydropterin + 4-Aminobenzoate <=> Dihydropteroate + H2O (R03066, EC 2.5.1.15). Catalysed by dihydropteroate synthase: CDSE_0373.
10) From the product of step 8: 6-Hydroxymethyl-7,8-dihydropterin diphosphate => Dihydropteroate. 6-Hydroxymethyl-7,8-dihydropterin diphosphate + 4-Aminobenzoate <=> Diphosphate + Dihydropteroate (R03067, EC 2.5.1.15). Catalysed by dihydropteroate synthase: CDSE_0373.
11) Dihydropteroate => Dihydrofolate. ATP + Dihydropteroate + L-Glutamate <=> ADP + Orthophosphate + Dihydrofolate (R02237, EC 6.3.2.12, 6.3.2.17). Catalysed by dihydrofolate synthase / folylpolyglutamate synthase: CDSE_0563.
12) Dihydrofolate <=> Tetrahydrofolate. Tetrahydrofolate + NAD+ <=> Dihydrofolate + NADH + H+ (R00936, EC 1.5.1.3). Catalysed by dihydrofolate reductase: CDSE_0305. Alternatively: Tetrahydrofolate + NADP+ <=> Dihydrofolate + NADPH + H+ (R00939, EC 1.5.1.3). Catalysed by dihydrofolate reductase: CDSE_0305.

[Further reactions]
- GTP => 2,5-Diamino-6-(5-phospho-D-ribosylamino)pyrimidin-4(3H)-one. GTP + 4 H2O <=> Formate + 2,5-Diamino-6-(5-phospho-D-ribosylamino)pyrimidin-4(3H)-one + 2 Orthophosphate (R00425, EC 3.5.4.25). Catalysed by 3,4-dihydroxy 2-butanone 4-phosphate synthase / GTP cyclohydrolase II: CDSE_0515.
- 7,8-Dihydroneopterin 3'-triphosphate => 6-Pyruvoyltetrahydropterin. 7,8-Dihydroneopterin 3'-triphosphate <=> 6-Pyruvoyltetrahydropterin + Triphosphate (R04286, EC 4.2.3.12). Catalysed by 6-pyruvoyltetrahydropterin/6-carboxytetrahydropterin synthase: CDSE_0500.
- 7,8-Dihydroneopterin => 7,8-Dihydroxanthopterin. 7,8-Dihydroneopterin + Oxygen <=> 7,8-Dihydroxanthopterin + Formate + Glycolaldehyde (R11037, EC 1.13.11.81). Catalysed by 7,8-dihydroneopterin aldolase/epimerase/oxygenase: CDSE_0257.
- 7,8-Dihydroneopterin <=> 7,8-Dihydromonapterin (R11073, EC 5.1.99.8). Catalysed by 7,8-dihydroneopterin aldolase/epimerase/oxygenase: CDSE_0257.
- Dihydrofolate <=> Folate. Dihydrofolate + NAD+ <=> Folate + NADH + H+ (R02235, EC 1.5.1.3). Catalysed by dihydrofolate reductase: CDSE_0305.
- Folate => Tetrahydrofolate. Tetrahydrofolate + 2 NAD+ <=> Folate + 2 NADH + 2 H+ (R00937, EC 1.5.1.3). Catalysed by dihydrofolate reductase: CDSE_0305.
- Tetrahydrofolate <=> THF-L-glutamate. ATP + Tetrahydrofolate + L-Glutamate <=> ADP + Orthophosphate + THF-L-glutamate (R00942, EC 6.3.2.17). Catalysed by dihydrofolate synthase / folylpolyglutamate synthase: CDSE_0563.
- Folate => Tetrahydrofolate. Tetrahydrofolate + 2 NADP+ <=> Folate + 2 NADPH + 2 H+ (R00940, EC 1.5.1.3). Catalysed by dihydrofolate reductase: CDSE_0305.
- Dihydrofolate <=> Folate. Dihydrofolate + NADP+ <=> Folate + NADPH + H+ (R02236, EC 1.5.1.3). Catalysed by dihydrofolate reductase: CDSE_0305.
- 7,8-Dihydrobiopterin => Tetrahydrobiopterin. Tetrahydrobiopterin + NADP+ <=> 7,8-Dihydrobiopterin + NADPH + H+ (R11765, EC 1.5.1.3). Catalysed by dihydrofolate reductase: CDSE_0305.
- THF-polyglutamate <=> THF-polyglutamate. ATP + THF-polyglutamate(n) + L-Glutamate <=> ADP + Orthophosphate + THF-polyglutamate(n+1) (R04241, EC 6.3.2.17). Catalysed by dihydrofolate synthase / folylpolyglutamate synthase: CDSE_0563.

[Modules complete in this genome]
- PreQ1 biosynthesis, GTP => 7-Aminomethyl-7-deazaguanine (M00988)
